One subsystem of Roseitalea-porphyridii (paromita98/RECONSTRUCTION-OF-GENOME-SCALE-METABOLIC-MODEL), a genome-scale metabolic model of Roseitalea porphyridii: 7 reactions and 2 genes.

1. carbon monoxide dehydrogenase/acetyl-CoA synthase (CODH/ACS), EC 1.2.7.4
   H+ + Acetyl-CoA + H4MPT -> CoA + CO + 5-Methyl-H4MPT  (cytosol)

2. carbon-monoxide,water:ferredoxin oxidoreductase, EC 1.2.7.4
   H2O + 2 Oxidizedferredoxin + CO <-> 3 H+ + CO2 + 2 Reducedferredoxin  (cytosol)

3. hydrogen:ferredoxin oxidoreductase, EC 1.12.7.2
   2 H+ + 2 Reducedferredoxin -> 2 Oxidizedferredoxin + H2  (cytosol)
   Genes: NZ_CP036532_1_1494046_1495233 and NZ_CP036532_1_1502070_1503071

4. ferredoxin hydrogenase (chemiosmosis), EC 1.12.7.2
   4 H+ [cytosol] + 2 Reducedferredoxin [cytosol] <-> 2 Oxidizedferredoxin [cytosol] + 2 H+ [extracellular space] + H2 [cytosol]
   Genes: NZ_CP036532_1_1494046_1495233 and NZ_CP036532_1_1502070_1503071

5. hydrogenase (ubiquinone-8: 2 protons) (periplasm), EC 1.12.7.2
   2 H+ [cytosol] + H2 [cytosol] + Ubiquinone-8 [cytosol] -> 2 H+ [extracellular space] + Ubiquinol-8 [cytosol]
   Genes: NZ_CP036532_1_1494046_1495233 and NZ_CP036532_1_1502070_1503071

6. Hydrogenase (menaquinone8: 2 protons) (periplasm), EC 1.12.7.2
   2 H+ [cytosol] + H2 [cytosol] + Menaquinone 8 [cytosol] -> 2 H+ [extracellular space] + Menaquinol 8 [cytosol]
   Genes: NZ_CP036532_1_1494046_1495233 and NZ_CP036532_1_1502070_1503071

7. Hydrogenase (Demethylmenaquinone-8: 2 protons) (periplasm), EC 1.12.7.2
   2 H+ [cytosol] + H2 [cytosol] + 2-Demethylmenaquinone 8 [cytosol] -> 2 H+ [extracellular space] + 2-Demethylmenaquinol 8 [cytosol]
   Genes: NZ_CP036532_1_1494046_1495233 and NZ_CP036532_1_1502070_1503071

Genes: NZ_CP036532_1_1494046_1495233, NZ_CP036532_1_1502070_1503071

Subsystem: hydrogen production VI